One subsystem of AGORA2 Aeromonas veronii TH0426, a genome-scale metabolic model of Aeromonas veronii TH0426, version 2.01: 12 reactions and 13 genes.

reaction | equation | compartment | EC | gene rule | PMID
Alanine dehydrogenase (EC 1.4.1.1) | L-alanine + H2O + NAD+ <=> H+ + NADH + Ammonium + Pyruvate | cytosol | 1.4.1.1 | Aeromonas_veronii_TH0426__.RAST.CDS.2263 | -
ala-L[c]:3-oxopropanoate aminotransferase | 2-methyl-3-oxopropanoate + L-alanine <=> (S)-3-aminoisobutyric acid + Pyruvate | cytosol | 2.6.1.18 | Aeromonas_veronii_TH0426__.RAST.CDS.4606 or Aeromonas_veronii_TH0426__.RAST.CDS.326 | -
Alanine Racemase | L-alanine <=> D-alanine | cytosol | 5.1.1.1 | Aeromonas_veronii_TH0426__.RAST.CDS.1151 or Aeromonas_veronii_TH0426__.RAST.CDS.2603 | -
D-alanine--D-alanine ligase (EC 6.3.2.4) | 2 D-alanine + ATP => ADP + D-Alanyl-D-alanine + H+ + phosphate | cytosol | 6.3.2.4 | - | -
D-Amino acid dehydrogenase | D-alanine + FAD + H2O => FADH2 + Ammonium + Pyruvate | cytosol | 1.4.99.1 | Aeromonas_veronii_TH0426__.RAST.CDS.2052 | -
Argininosuccinate Lyase | N(omega)-(L-Arginino)succinate <=> L-arginine + Fumarate | cytosol | 4.3.2.1 | Aeromonas_veronii_TH0426__.RAST.CDS.693 | -
Argininosuccinate Synthase | L-aspartate + ATP + L-citrulline => AMP + N(omega)-(L-Arginino)succinate + H+ + Diphosphate | cytosol | 6.3.4.5 | Aeromonas_veronii_TH0426__.RAST.CDS.694 | -
Asparagine Synthase (Glutamine-Hydrolysing) | L-aspartate + ATP + L-glutamine + H2O => AMP + L-asparagine + L-glutamate + H+ + Diphosphate | cytosol | 6.3.5.4 | Aeromonas_veronii_TH0426__.RAST.CDS.3000 | -
L-Asparagine Amidohydrolase / Cyanoamino Acid Metabolism / Nitrogen Metabolism Ec:3.5.1.1 Ec:3.5.1.38 | L-asparagine + H2O => L-aspartate + Ammonium | cytosol | 3.5.1.38 | Aeromonas_veronii_TH0426__.RAST.CDS.719 | -
asparagine synthetase | L-aspartate + ATP + Ammonium => AMP + L-asparagine + H+ + Diphosphate | cytosol | 6.3.1.1 | Aeromonas_veronii_TH0426__.RAST.CDS.4505 | -
L-aspartase | L-aspartate => Fumarate + Ammonium | cytosol | 4.3.1.1 | Aeromonas_veronii_TH0426__.RAST.CDS.4079 | -
Aspartate Transaminase | 2-Oxoglutarate + L-aspartate <=> L-glutamate + Oxaloacetate | cytosol | 2.6.1.1 | Aeromonas_veronii_TH0426__.RAST.CDS.2522 | -

Subsystem: Alanine and aspartate metabolism